A KEGG organism pathway
Organism: Achromobacter mucicolens (Prokaryotes > Bacteria > Betaproteobacteria > Achromobacter)
Genes are placed on KEGG's reference pathway by orthology. The organism may not use every step.
Only part of this genome's gene assignments is listed here.

## Genes
rnc (PE062_03060): ribonuclease III [K03685; EC 3.1.26.3]
orn (PE062_03940): oligoribonuclease [K13288; EC 3.1.-.-]

The pathway described above: Ribosome biogenesis in eukaryotes - Achromobacter mucicolens
KEGG pathway amui03008
Class: Genetic Information Processing > Translation
